One subsystem of KBase model GCF_001022135.1, a genome-scale metabolic model of Phytobacter ursingii: 5 reactions and 10 genes.
The model file names no subsystems; reactions are grouped by the subsystem or pathway that their identifiers have in BiGG, VMH, KEGG or MetaCyc, so a group may be only a fragment of its pathway.

reaction | equation | compartment | EC | gene rule | PMID
2-phenylacetamide amidohydrolase | H2O + H+ + 2-Phenylacetamide <-> NH3 + PACT | cytosol | 3.5.1.4 | AB182_RS20490 | -
acetaldehyde:NAD+ oxidoreductase (CoA-acetylating) | NAD + CoA + Acetaldehyde <-> NADH + Acetyl-CoA + H+ | cytosol | 1.2.1.10 | AB182_RS13290 and AB182_RS26905 | -
L-phenylalanine carboxy-lyase (phenylethylamine-forming) | L-Phenylalanine + H+ -> CO2 + Phenethylamine | cytosol | 4.1.1.28, 4.1.1.53 | AB182_RS17570 | -
(S)-3-hydroxyacyl-CoA:NAD+ oxidoreductase | NAD + 4 H+ + (3S)-3-Hydroxyadipyl-CoA <-> NADH + 3-Oxoadipyl-CoA | cytosol | 1.1.1.157, 1.1.1.35 | AB182_RS12015 and AB182_RS06680 and AB182_RS23930 | -
L-Phenylalanine:2-oxoglutarate aminotransferase | 2-Oxoglutarate + L-Phenylalanine <-> L-Glutamate + Phenylpyruvate | cytosol | 2.6.1.1, 2.6.1.5, 2.6.1.57 | (AB182_RS28785 and AB182_RS23365) or AB182_RS07990 | -

Subsystem: Phenylalanine metabolism